Pathway: Valine, leucine and isoleucine degradation - Mycoplasmopsis columbinasalis
KEGG pathway mcob00280
Organism: Mycoplasmopsis columbinasalis (Prokaryotes > Bacteria > Mycoplasmatota > Mycoplasmopsis)
Derived from the reference map by orthology, which does not show that the pathway is active here.
Class: Metabolism > Amino acid metabolism

## Reactions
- Enzyme N6-(dihydrolipoyl)lysine => Enzyme N6-(lipoyl)lysine. Enzyme N6-(dihydrolipoyl)lysine + NAD+ <=> Enzyme N6-(lipoyl)lysine + NADH + H+ (R07618, EC 1.8.1.4). Catalysed by dihydrolipoyl dehydrogenase: pdhD (NCTC10184_00039).
